A KEGG organism pathway
Organism: Photobacterium piscicola (Prokaryotes > Bacteria > other Gammaproteobacteria > Photobacterium)
Genes are placed on KEGG's reference pathway by orthology. The organism may not use every step.
Only part of this genome's gene assignments is listed here.

[Genes]
gspC (ACJZU6_01005): general secretion pathway protein C [K02452]
gspD (ACJZU6_01000): general secretion pathway protein D [K02453]
gspE (ACJZU6_00995): general secretion pathway protein E [K02454; EC 7.4.2.8]
gspF (ACJZU6_00990): general secretion pathway protein F [K02455]
gspG (ACJZU6_00985): general secretion pathway protein G [K02456]
gspH (ACJZU6_00980): general secretion pathway protein H [K02457]
gspI (ACJZU6_00975): general secretion pathway protein I [K02458]
gspJ (ACJZU6_00970): general secretion pathway protein J [K02459]
gspK (ACJZU6_00965): general secretion pathway protein K [K02460]
gspL (ACJZU6_00960): general secretion pathway protein L [K02461]
secA (ACJZU6_03595): preprotein translocase subunit SecA [K03070; EC 7.4.2.8]
secB (ACJZU6_02560): preprotein translocase subunit SecB [K03071]
secE (ACJZU6_00680): preprotein translocase subunit SecE [K03073]
secF (ACJZU6_12975): preprotein translocase subunit SecF [K03074]
secF (ACJZU6_14970): preprotein translocase subunit SecF [K03074]
secG (ACJZU6_13595): preprotein translocase subunit SecG [K03075]
secY (ACJZU6_03060): preprotein translocase subunit SecY [K03076]
ffh (ACJZU6_04445): signal recognition particle subunit SRP54 [K03106; EC 3.6.5.4]
ftsY (ACJZU6_02185): fused signal recognition particle receptor [K03110]
tatA (ACJZU6_01265): sec-independent protein translocase protein TatA [K03116]
tatB (ACJZU6_01260): sec-independent protein translocase protein TatB [K03117]
tatC (ACJZU6_01255): sec-independent protein translocase protein TatC [K03118]
yajC (ACJZU6_12985): preprotein translocase subunit YajC [K03210]
yidC (ACJZU6_01690): YidC/Oxa1 family membrane protein insertase [K03217]
tssM (ACJZU6_18230): type VI secretion system protein ImpL [K11891]

Name of this pathway: Bacterial secretion system - Photobacterium piscicola
KEGG pathway ppil03070
Class: Environmental Information Processing > Membrane transport
